A KEGG organism pathway
Organism: Corynebacterium pseudogenitalium (Prokaryotes > Bacteria > Actinomycetota > Corynebacterium)
Derived from the reference map by orthology, which does not show that the pathway is active here.
Only part of this genome's gene assignments is listed here.

Genes
* ruvC (KBP54_06405): crossover junction endodeoxyribonuclease RuvC [K01159; EC 3.1.21.10]
* dnaB (KBP54_10445): replicative DNA helicase [K02314; EC 5.6.2.3]
* dnaG (KBP54_08155): DNA primase [K02316; EC 2.7.7.101]
* polA (KBP54_05420): DNA polymerase I [K02335; EC 2.7.7.7]
* dnaE (KBP54_07325): DNA polymerase III subunit alpha [K02337; EC 2.7.7.7]
* dnaN (KBP54_00010): DNA polymerase III subunit beta [K02338; EC 2.7.7.7]
* holA (KBP54_08435): DNA polymerase III subunit delta [K02340; EC 2.7.7.7]
* KBP54_00730: DNA polymerase III subunit gamma and tau [K02343; EC 2.7.7.7]
* ruvA (KBP54_06400): Holliday junction branch migration protein RuvA [K03550]
* ruvB (KBP54_06395): holliday junction DNA helicase RuvB [K03551; EC 5.6.2.4]
* recA (KBP54_06740): recombination protein RecA [K03553]
* recX (KBP54_06735): regulatory protein [K03565]
* recO (KBP54_08225): DNA repair protein RecO (recombination protein O) [K03584]
* recF (KBP54_00015): DNA replication and repair protein RecF [K03629]
* recN (KBP54_05585): DNA repair protein RecN (Recombination protein N) [K03631]
* recR (KBP54_00740): recombination protein RecR [K06187]

Name of this pathway: Homologous recombination - Corynebacterium pseudogenitalium
KEGG pathway cpsl03440
Class: Genetic Information Processing > Replication and repair

Homologous recombination (HR) is essential for the accurate repair of DNA double-strand breaks (DSBs), potentially lethal lesions. HR takes place in the late S-G2 phase of the cell cycle and involves the generation of a single-stranded region of DNA, followed by strand invasion, formation of a Holliday junction, DNA synthesis using the intact strand as a template, branch migration and resolution. It is investigated that RecA/Rad51 family proteins play a central role. The breast cancer susceptibility protein Brca2 and the RecQ helicase BLM (Bloom syndrome mutated) are tumor suppressors that maintain genome integrity, at least in part, through HR.
